Lipopolysaccharide Biosynthesis / Recycling in Actinomyces nasicola DSM 19116
Subsystem of EMBL GEMs Actinomyces nasicola DSM 19116, a genome-scale metabolic model of Actinomyces nasicola DSM 19116. It holds 14 reactions and 1 gene.
The model file names no subsystems; reactions are grouped by the subsystem or pathway that their identifiers have in BiGG, VMH, KEGG or MetaCyc, so a group may be only a fragment of its pathway.

reaction | equation | compartment | EC | gene rule | PMID
3-deoxy -D-manno-octulosonic -acid 8-phosphate synthase | D-Arabinose 5-phosphate + H2O + Phosphoenolpyruvate → 3-Deoxy-D-manno-octulosonate 8-phosphate + Phosphate | cytosol | 2.5.1.55 | - | -
3-deoxy-manno-octulosonate-8-phosphatase | H2O + 3-Deoxy-D-manno-octulosonate 8-phosphate → 3-Deoxy-D-manno-2-octulosonate + Phosphate | cytosol | 3.1.3.45 | - | -
UDP-N-acetylglucosamine acyltransferase | (R)-3-Hydroxytetradecanoyl-[acyl-carrier protein] + UDP-N-acetyl-D-glucosamine ⇌ Acyl carrier protein + UDP-3-O-(3-hydroxytetradecanoyl)-N-acetylglucosamine | cytosol | 2.3.1.129 | - | -
UDP-3-O-acetylglucosamine deacetylase | H2O + UDP-3-O-(3-hydroxytetradecanoyl)-N-acetylglucosamine → Acetate + UDP-3-O-(3-hydroxytetradecanoyl)-D-glucosamine | cytosol | 3.5.1.108 | - | -
UDP-3-O-(3-hydroxymyristoyl)glucosamine acyltransferase | (R)-3-Hydroxytetradecanoyl-[acyl-carrier protein] + UDP-3-O-(3-hydroxytetradecanoyl)-D-glucosamine → Acyl carrier protein + H+ + UDP-2,3-bis(3-hydroxytetradecanoyl)glucosamine | cytosol | 2.3.1.191 | - | -
Lipid A disaccaride synthase | 2,3-Bis(3-hydroxytetradecanoyl)-beta-D-glucosaminyl 1-phosphate + UDP-2,3-bis(3-hydroxytetradecanoyl)glucosamine → H+ + Lipid A Disaccharide + UDP | cytosol | 2.4.1.182 | - | -
Tetraacyldisaccharide 4'kinase | ATP + Lipid A Disaccharide → ADP + H+ + 2,3,2'3'-Tetrakis(beta-hydroxymyristoyl)-D-glucosaminyl-1,6-beta-D-glucosamine 1,4'-bisphosphate | cytosol | 2.7.1.130 | - | -
3-deoxy-D-manno-octulosonic acid transferase | CMP-3-deoxy-D-manno-octulosonate + 2,3,2'3'-Tetrakis(beta-hydroxymyristoyl)-D-glucosaminyl-1,6-beta-D-glucosamine 1,4'-bisphosphate → CMP + H+ + KDO-lipid IV(A) | cytosol | 2.4.99.12 | - | -
3-deoxy-D-manno-octulosonic acid transferase | CMP-3-deoxy-D-manno-octulosonate + KDO-lipid IV(A) → CMP + H+ + KDO(2)-lipid IV(A) | cytosol | 2.4.99.13 | - | -
Endotoxin Synthesis (palmitoleoyl ACP) | Cis-hexadec-9-enoyl-[acyl-carrier protein] (n-C16:1) + KDO(2)-lipid IV(A) → Acyl carrier protein + KDO(2)-lipid IV(A) with palmitoleoyl | cytosol | - | - | -
Endotoxin Synthesis (myristoyl transferase) | KDO(2)-lipid IV(A) with palmitoleoyl + Myristoyl-ACP (n-C14:0ACP) → Acyl carrier protein + Cold adapted KDO(2)-lipid (A) | cytosol | - | - | -
Lipid (cold) A transport via ABC system (periplasm) | ATP [cytosol] + H2O [cytosol] + Cold adapted KDO(2)-lipid (A) [cytosol] → ADP [cytosol] + H+ [cytosol] + Phosphate [cytosol] + Cold adapted KDO(2)-lipid (A) [periplasm] | several | - | WP_073715722.1 | -
Cold lipid A transport via vector (periplasm to extracellular) | Cold adapted KDO(2)-lipid (A) [periplasm] → Cold adapted KDO(2)-lipid (A) [extracellular space] | several | - | - | -
UDP-sugar hydrolase | H2O + UDP-2,3-bis(3-hydroxytetradecanoyl)glucosamine → 2 H+ + 2,3-Bis(3-hydroxytetradecanoyl)-beta-D-glucosaminyl 1-phosphate + UMP | cytosol | 3.6.1.54 | - | -